A KEGG organism pathway
Organism: Methylorubrum extorquens DM4 (Prokaryotes > Bacteria > Alphaproteobacteria > Methylorubrum)
Genes are placed on KEGG's reference pathway by orthology. The organism may not use every step.

## Reactions
Palmitoyl-CoA => Hexadecanoic acid. Palmitoyl-CoA + H2O <=> CoA + Hexadecanoic acid (R01274, EC 3.1.2.2, 3.1.2.20, 3.1.2.-). Catalysed by acyl-CoA thioesterase I: hypothetical protein (METDI4108), METDI4988, METDI5184; acyl-CoA thioesterase II: tesB (METDI2866); acyl-CoA thioesterase: METDI2690, yciA (METDI3308).

## Compounds on the reference map, across all species
Palmitoyl-CoA; Arachidonate; Hexadecanoic acid; Stearoyl-CoA; Oleoyl-CoA; (9Z)-Octadecenoic acid; Oleoyl-[acyl-carrier protein]; Octadecanoic acid; Linoleate; Eicosanoyl-CoA; Linoleoyl-CoA; Arachidonyl-CoA; gamma-Linolenoyl-CoA; Dihomo-gamma-linolenate; 8,11,14-Eicosatrienoyl-CoA; Octadecanoyl-[acyl-carrier protein]; Hexadecanoyl-[acp]; Icosanoic acid; (6Z,9Z,12Z)-Octadecatrienoic acid; (9Z,12Z,15Z)-Octadecatrienoic acid; (5Z,8Z,11Z,14Z,17Z)-Icosapentaenoic acid; (4Z,7Z,10Z,13Z,16Z,19Z)-Docosahexaenoic acid; Docosanoic acid; Erucic acid; Tetracosanoic acid; (15Z)-Tetracosenoic acid; Linoleoyl-[acyl-carrier protein]; alpha-Linolenoyl-ACP; (9Z,12Z,15Z)-Octadecatrienoyl-CoA; (6Z,9Z,12Z,15Z)-Octadecatetraenoyl-CoA; (8Z,11Z,14Z,17Z)-Icosatetraenoyl-CoA; (5Z,8Z,11Z,14Z,17Z)-Icosapentaenoyl-CoA; (7Z,10Z,13Z,16Z,19Z)-Docosapentaenoyl-CoA; (9Z,12Z,15Z,18Z,21Z)-Tetracosapentaenoyl-CoA; (6Z,9Z,12Z,15Z,18Z,21Z)-Tetracosahexaenoyl-CoA; (4Z,7Z,10Z,13Z,16Z,19Z)-Docosahexaenoyl-CoA; (7Z,10Z,13Z,16Z)-Docosatetraenoyl-CoA; (9Z,12Z,15Z,18Z)-Tetracosatetraenoyl-CoA; (6Z,9Z,12Z,15Z,18Z)-Tetracosapentaenoyl-CoA; (4Z,7Z,10Z,13Z,16Z)-Docosapentaenoyl-CoA; (11Z,14Z,17Z)-Icosatrienoyl-CoA; (11Z,14Z)-Icosadienoyl-CoA; (7Z,10Z,13Z,16Z,19Z)-Docosapentaenoic acid; Icosatrienoic acid; Icosadienoic acid; Icosenoic acid; Adrenic acid; Docosanoyl-CoA; Tetracosanoyl-CoA; Icosenoyl-CoA; Docosenoyl-CoA; Tetracosenoyl-CoA; (13Z,16Z)-Docosadienoic acid; (13Z,16Z)-Docosadienoyl-CoA; Ximenoyl-CoA; Palmitoleoyl-CoA; Cerotoyl-CoA; Montanoyl-CoA; (6Z,9Z)-Octadecadienoyl-CoA; (8Z,11Z)-Icosadienoyl-CoA; (5Z,8Z,11Z)-Icosatrienoyl-CoA; (7Z,10Z,13Z)-Docosatrienoyl-CoA; Sapienoyl-CoA; cis-Vaccenoyl-CoA; Paullinoyl-CoA; (11Z,14Z,17Z,20Z,23Z)-Hexacosapentaenoyl-CoA; (13Z,16Z,19Z,22Z,25Z)-Octacosapentaenoyl-CoA; (8Z,11Z,14Z,17Z,20Z,23Z)-Hexacosahexaenoyl-CoA; (10Z,13Z,16Z,19Z,22Z,25Z)-Octacosahexaenoyl-CoA; (11Z,14Z,17Z,20Z)-Hexacosatetraenoyl-CoA; (13Z,16Z,19Z,22Z)-Octacosatetraenoyl-CoA; (8Z,11Z,14Z,17Z,20Z)-Hexacosapentaenoyl-CoA; (10Z,13Z,16Z,19Z,22Z)-Octacosapentaenoyl-CoA; (6Z,9Z)-Hexadecadienoyl-CoA

This pathway is Biosynthesis of unsaturated fatty acids - Methylorubrum extorquens DM4.
KEGG pathway mdi01040
Class: Metabolism > Lipid metabolism
